Glycerolipid metabolism in Homo sapiens (part 2 of 2)
Subsystem of ecHumanGEM_batch (ecModels, model), a genome-scale metabolic model of Homo sapiens. It holds 424 reactions and 68 genes.

- 1.4172e-07 prot_Q86UL3 + pmet_HMR_0520 → 1-acylglycerol-3P-hexacosa + CoA in the cytosol. (No3), encoded by GPAT4.
- 1.4172e-07 prot_Q6NUI2 + pmet_HMR_0520 → 1-acylglycerol-3P-hexacosa + CoA in the cytosol. (No4), encoded by GPAT2.
- hexacosenoyl-CoA + sn-glycerol-3-phosphate → pmet_HMR_0521 in the cytosol. (arm), encoded by GPAM or GPAT3 or GPAT4 or GPAT2.
- 1.4172e-07 prot_Q9HCL2 + pmet_HMR_0521 → 1-acylglycerol-3P-hexecose + CoA in the cytosol. (No1), encoded by GPAM.
- 1.4172e-07 prot_Q53EU6 + pmet_HMR_0521 → 1-acylglycerol-3P-hexecose + CoA in the cytosol. (No2), encoded by GPAT3.
- 1.4172e-07 prot_Q86UL3 + pmet_HMR_0521 → 1-acylglycerol-3P-hexecose + CoA in the cytosol. (No3), encoded by GPAT4.
- 1.4172e-07 prot_Q6NUI2 + pmet_HMR_0521 → 1-acylglycerol-3P-hexecose + CoA in the cytosol. (No4), encoded by GPAT2.
- linolenoyl-CoA + sn-glycerol-3-phosphate → pmet_HMR_0522 in the cytosol. (arm), encoded by GPAM or GPAT3 or GPAT4 or GPAT2.
- 1.4172e-07 prot_Q9HCL2 + pmet_HMR_0522 → 1-acylglycerol-3P-linolen + CoA in the cytosol. (No1), encoded by GPAM.
- 1.4172e-07 prot_Q53EU6 + pmet_HMR_0522 → 1-acylglycerol-3P-linolen + CoA in the cytosol. (No2), encoded by GPAT3.
- 1.4172e-07 prot_Q86UL3 + pmet_HMR_0522 → 1-acylglycerol-3P-linolen + CoA in the cytosol. (No3), encoded by GPAT4.
- 1.4172e-07 prot_Q6NUI2 + pmet_HMR_0522 → 1-acylglycerol-3P-linolen + CoA in the cytosol. (No4), encoded by GPAT2.
- (6Z,9Z,12Z,15Z)-octadecatetraenoyl-CoA + sn-glycerol-3-phosphate → pmet_HMR_0523 in the cytosol. (arm), encoded by GPAM or GPAT3 or GPAT4 or GPAT2.
- 1.4172e-07 prot_Q9HCL2 + pmet_HMR_0523 → 1-acylglycerol-3P-6,9,12,15-octa + CoA in the cytosol. (No1), encoded by GPAM.
- 1.4172e-07 prot_Q53EU6 + pmet_HMR_0523 → 1-acylglycerol-3P-6,9,12,15-octa + CoA in the cytosol. (No2), encoded by GPAT3.
- 1.4172e-07 prot_Q86UL3 + pmet_HMR_0523 → 1-acylglycerol-3P-6,9,12,15-octa + CoA in the cytosol. (No3), encoded by GPAT4.
- 1.4172e-07 prot_Q6NUI2 + pmet_HMR_0523 → 1-acylglycerol-3P-6,9,12,15-octa + CoA in the cytosol. (No4), encoded by GPAT2.
- (8Z,11Z,14Z,17Z)-eicosatetraenoyl-CoA + sn-glycerol-3-phosphate → pmet_HMR_0524 in the cytosol. (arm), encoded by GPAM or GPAT3 or GPAT4 or GPAT2.
- 1.4172e-07 prot_Q9HCL2 + pmet_HMR_0524 → 1-acylglycerol-3P-8,11,14,17-eico + CoA in the cytosol. (No1), encoded by GPAM.
- 1.4172e-07 prot_Q53EU6 + pmet_HMR_0524 → 1-acylglycerol-3P-8,11,14,17-eico + CoA in the cytosol. (No2), encoded by GPAT3.
- 1.4172e-07 prot_Q86UL3 + pmet_HMR_0524 → 1-acylglycerol-3P-8,11,14,17-eico + CoA in the cytosol. (No3), encoded by GPAT4.
- 1.4172e-07 prot_Q6NUI2 + pmet_HMR_0524 → 1-acylglycerol-3P-8,11,14,17-eico + CoA in the cytosol. (No4), encoded by GPAT2.
- (5Z,8Z,11Z,14Z,17Z)-eicosapentaenoyl-CoA + sn-glycerol-3-phosphate → pmet_HMR_0525 in the cytosol. (arm), encoded by GPAM or GPAT3 or GPAT4 or GPAT2.
- 1.4172e-07 prot_Q9HCL2 + pmet_HMR_0525 → 1-acylglycerol-3P-5,8,11,14,17-eico + CoA in the cytosol. (No1), encoded by GPAM.
- 1.4172e-07 prot_Q53EU6 + pmet_HMR_0525 → 1-acylglycerol-3P-5,8,11,14,17-eico + CoA in the cytosol. (No2), encoded by GPAT3.
- 1.4172e-07 prot_Q86UL3 + pmet_HMR_0525 → 1-acylglycerol-3P-5,8,11,14,17-eico + CoA in the cytosol. (No3), encoded by GPAT4.
- 1.4172e-07 prot_Q6NUI2 + pmet_HMR_0525 → 1-acylglycerol-3P-5,8,11,14,17-eico + CoA in the cytosol. (No4), encoded by GPAT2.
- (7Z,10Z,13Z,16Z,19Z)-docosapentaenoyl-CoA + sn-glycerol-3-phosphate → pmet_HMR_0526 in the cytosol. (arm), encoded by GPAM or GPAT3 or GPAT4 or GPAT2.
- 1.4172e-07 prot_Q9HCL2 + pmet_HMR_0526 → 1-acylglycerol-3P-7,10,13,16,19-docosa + CoA in the cytosol. (No1), encoded by GPAM.
- 1.4172e-07 prot_Q53EU6 + pmet_HMR_0526 → 1-acylglycerol-3P-7,10,13,16,19-docosa + CoA in the cytosol. (No2), encoded by GPAT3.
- 1.4172e-07 prot_Q86UL3 + pmet_HMR_0526 → 1-acylglycerol-3P-7,10,13,16,19-docosa + CoA in the cytosol. (No3), encoded by GPAT4.
- 1.4172e-07 prot_Q6NUI2 + pmet_HMR_0526 → 1-acylglycerol-3P-7,10,13,16,19-docosa + CoA in the cytosol. (No4), encoded by GPAT2.
- (9Z,12Z,15Z,18Z,21Z)-tetracosapentaenoyl-CoA + sn-glycerol-3-phosphate → pmet_HMR_0527 in the cytosol. (arm), encoded by GPAM or GPAT3 or GPAT4 or GPAT2.
- 1.4172e-07 prot_Q9HCL2 + pmet_HMR_0527 → 1-acylglycerol-3P-9,12,15,18,21-tetra + CoA in the cytosol. (No1), encoded by GPAM.
- 1.4172e-07 prot_Q53EU6 + pmet_HMR_0527 → 1-acylglycerol-3P-9,12,15,18,21-tetra + CoA in the cytosol. (No2), encoded by GPAT3.
- 1.4172e-07 prot_Q86UL3 + pmet_HMR_0527 → 1-acylglycerol-3P-9,12,15,18,21-tetra + CoA in the cytosol. (No3), encoded by GPAT4.
- 1.4172e-07 prot_Q6NUI2 + pmet_HMR_0527 → 1-acylglycerol-3P-9,12,15,18,21-tetra + CoA in the cytosol. (No4), encoded by GPAT2.
- (6Z,9Z,12Z,15Z,18Z,21Z)-tetracosahexaenoyl-CoA + sn-glycerol-3-phosphate → pmet_HMR_0528 in the cytosol. (arm), encoded by GPAM or GPAT3 or GPAT4 or GPAT2.
- 1.4172e-07 prot_Q9HCL2 + pmet_HMR_0528 → 1-acylglycerol-3P-6,9,12,15,18,21-tetra + CoA in the cytosol. (No1), encoded by GPAM.
- 1.4172e-07 prot_Q53EU6 + pmet_HMR_0528 → 1-acylglycerol-3P-6,9,12,15,18,21-tetra + CoA in the cytosol. (No2), encoded by GPAT3.
- 1.4172e-07 prot_Q86UL3 + pmet_HMR_0528 → 1-acylglycerol-3P-6,9,12,15,18,21-tetra + CoA in the cytosol. (No3), encoded by GPAT4.
- 1.4172e-07 prot_Q6NUI2 + pmet_HMR_0528 → 1-acylglycerol-3P-6,9,12,15,18,21-tetra + CoA in the cytosol. (No4), encoded by GPAT2.
- (4Z,7Z,10Z,13Z,16Z,19Z)-docosahexaenoyl-CoA + sn-glycerol-3-phosphate → pmet_HMR_0529 in the cytosol. (arm), encoded by GPAM or GPAT3 or GPAT4 or GPAT2.
- 1.4172e-07 prot_Q9HCL2 + pmet_HMR_0529 → 1-acylglycerol-3P-4,7,10,13,16,19-doco + CoA in the cytosol. (No1), encoded by GPAM.
- 1.4172e-07 prot_Q53EU6 + pmet_HMR_0529 → 1-acylglycerol-3P-4,7,10,13,16,19-doco + CoA in the cytosol. (No2), encoded by GPAT3.
- 1.4172e-07 prot_Q86UL3 + pmet_HMR_0529 → 1-acylglycerol-3P-4,7,10,13,16,19-doco + CoA in the cytosol. (No3), encoded by GPAT4.
- 1.4172e-07 prot_Q6NUI2 + pmet_HMR_0529 → 1-acylglycerol-3P-4,7,10,13,16,19-doco + CoA in the cytosol. (No4), encoded by GPAT2.
- (11Z,14Z,17Z)-eicosatrienoyl-CoA + sn-glycerol-3-phosphate → pmet_HMR_0530 in the cytosol. (arm), encoded by GPAM or GPAT3 or GPAT4 or GPAT2.
- 1.4172e-07 prot_Q9HCL2 + pmet_HMR_0530 → 1-acylglycerol-3P-11,14,17-eico + CoA in the cytosol. (No1), encoded by GPAM.
- 1.4172e-07 prot_Q53EU6 + pmet_HMR_0530 → 1-acylglycerol-3P-11,14,17-eico + CoA in the cytosol. (No2), encoded by GPAT3.
- 1.4172e-07 prot_Q86UL3 + pmet_HMR_0530 → 1-acylglycerol-3P-11,14,17-eico + CoA in the cytosol. (No3), encoded by GPAT4.
- 1.4172e-07 prot_Q6NUI2 + pmet_HMR_0530 → 1-acylglycerol-3P-11,14,17-eico + CoA in the cytosol. (No4), encoded by GPAT2.
- 13,16,19-docosatrienoyl-CoA + sn-glycerol-3-phosphate → pmet_HMR_0531 in the cytosol. (arm), encoded by GPAM or GPAT3 or GPAT4 or GPAT2.
- 1.4172e-07 prot_Q9HCL2 + pmet_HMR_0531 → 1-acylglycerol-3P-13,16,19-doco + CoA in the cytosol. (No1), encoded by GPAM.
- 1.4172e-07 prot_Q53EU6 + pmet_HMR_0531 → 1-acylglycerol-3P-13,16,19-doco + CoA in the cytosol. (No2), encoded by GPAT3.
- 1.4172e-07 prot_Q86UL3 + pmet_HMR_0531 → 1-acylglycerol-3P-13,16,19-doco + CoA in the cytosol. (No3), encoded by GPAT4.
- 1.4172e-07 prot_Q6NUI2 + pmet_HMR_0531 → 1-acylglycerol-3P-13,16,19-doco + CoA in the cytosol. (No4), encoded by GPAT2.
- 10,13,16,19-docosatetraenoyl-CoA + sn-glycerol-3-phosphate → pmet_HMR_0532 in the cytosol. (arm), encoded by GPAM or GPAT3 or GPAT4 or GPAT2.
- 1.4172e-07 prot_Q9HCL2 + pmet_HMR_0532 → 1-acylglycerol-3P-10,13,16,19-doco + CoA in the cytosol. (No1), encoded by GPAM.
- 1.4172e-07 prot_Q53EU6 + pmet_HMR_0532 → 1-acylglycerol-3P-10,13,16,19-doco + CoA in the cytosol. (No2), encoded by GPAT3.
- 1.4172e-07 prot_Q86UL3 + pmet_HMR_0532 → 1-acylglycerol-3P-10,13,16,19-doco + CoA in the cytosol. (No3), encoded by GPAT4.
- 1.4172e-07 prot_Q6NUI2 + pmet_HMR_0532 → 1-acylglycerol-3P-10,13,16,19-doco + CoA in the cytosol. (No4), encoded by GPAT2.
- 12,15,18,21-tetracosatetraenoyl-CoA + sn-glycerol-3-phosphate → pmet_HMR_0533 in the cytosol. (arm), encoded by GPAM or GPAT3 or GPAT4 or GPAT2.
- 1.4172e-07 prot_Q9HCL2 + pmet_HMR_0533 → 1-acylglycerol-3P-12,15,18,21-tetra + CoA in the cytosol. (No1), encoded by GPAM.
- 1.4172e-07 prot_Q53EU6 + pmet_HMR_0533 → 1-acylglycerol-3P-12,15,18,21-tetra + CoA in the cytosol. (No2), encoded by GPAT3.
- 1.4172e-07 prot_Q86UL3 + pmet_HMR_0533 → 1-acylglycerol-3P-12,15,18,21-tetra + CoA in the cytosol. (No3), encoded by GPAT4.
- 1.4172e-07 prot_Q6NUI2 + pmet_HMR_0533 → 1-acylglycerol-3P-12,15,18,21-tetra + CoA in the cytosol. (No4), encoded by GPAT2.
- linoleoyl-CoA + sn-glycerol-3-phosphate → pmet_HMR_0534 in the cytosol. (arm), encoded by GPAM or GPAT3 or GPAT4 or GPAT2.
- 1.4172e-07 prot_Q9HCL2 + pmet_HMR_0534 → 1-acylglycerol-3P-lin + CoA in the cytosol. (No1), encoded by GPAM.
- 1.4172e-07 prot_Q53EU6 + pmet_HMR_0534 → 1-acylglycerol-3P-lin + CoA in the cytosol. (No2), encoded by GPAT3.
- 1.4172e-07 prot_Q86UL3 + pmet_HMR_0534 → 1-acylglycerol-3P-lin + CoA in the cytosol. (No3), encoded by GPAT4.
- 1.4172e-07 prot_Q6NUI2 + pmet_HMR_0534 → 1-acylglycerol-3P-lin + CoA in the cytosol. (No4), encoded by GPAT2.
- gamma-linolenoyl-CoA + sn-glycerol-3-phosphate → pmet_HMR_0535 in the cytosol. (arm), encoded by GPAM or GPAT3 or GPAT4 or GPAT2.
- 1.4172e-07 prot_Q9HCL2 + pmet_HMR_0535 → 1-acylglycerol-3P-gamma-lin + CoA in the cytosol. (No1), encoded by GPAM.
- 1.4172e-07 prot_Q53EU6 + pmet_HMR_0535 → 1-acylglycerol-3P-gamma-lin + CoA in the cytosol. (No2), encoded by GPAT3.
- 1.4172e-07 prot_Q86UL3 + pmet_HMR_0535 → 1-acylglycerol-3P-gamma-lin + CoA in the cytosol. (No3), encoded by GPAT4.
- 1.4172e-07 prot_Q6NUI2 + pmet_HMR_0535 → 1-acylglycerol-3P-gamma-lin + CoA in the cytosol. (No4), encoded by GPAT2.
- dihomo-gamma-linolenoyl-CoA + sn-glycerol-3-phosphate → pmet_HMR_0536 in the cytosol. (arm), encoded by GPAM or GPAT3 or GPAT4 or GPAT2.
- 1.4172e-07 prot_Q9HCL2 + pmet_HMR_0536 → 1-acylglycerol-3P-dihomo-gamma + CoA in the cytosol. (No1), encoded by GPAM.
- 1.4172e-07 prot_Q53EU6 + pmet_HMR_0536 → 1-acylglycerol-3P-dihomo-gamma + CoA in the cytosol. (No2), encoded by GPAT3.
- 1.4172e-07 prot_Q86UL3 + pmet_HMR_0536 → 1-acylglycerol-3P-dihomo-gamma + CoA in the cytosol. (No3), encoded by GPAT4.
- 1.4172e-07 prot_Q6NUI2 + pmet_HMR_0536 → 1-acylglycerol-3P-dihomo-gamma + CoA in the cytosol. (No4), encoded by GPAT2.
- arachidonyl-CoA + sn-glycerol-3-phosphate → pmet_HMR_0537 in the cytosol. (arm), encoded by GPAM or GPAT3 or GPAT4 or GPAT2.
- 1.4172e-07 prot_Q9HCL2 + pmet_HMR_0537 → 1-acylglycerol-3P-arach + CoA in the cytosol. (No1), encoded by GPAM.
- 1.4172e-07 prot_Q53EU6 + pmet_HMR_0537 → 1-acylglycerol-3P-arach + CoA in the cytosol. (No2), encoded by GPAT3.
- 1.4172e-07 prot_Q86UL3 + pmet_HMR_0537 → 1-acylglycerol-3P-arach + CoA in the cytosol. (No3), encoded by GPAT4.
- 1.4172e-07 prot_Q6NUI2 + pmet_HMR_0537 → 1-acylglycerol-3P-arach + CoA in the cytosol. (No4), encoded by GPAT2.
- (7Z,10Z,13Z,16Z)-docosatetraenoyl-CoA + sn-glycerol-3-phosphate → pmet_HMR_0538 in the cytosol. (arm), encoded by GPAM or GPAT3 or GPAT4 or GPAT2.
- 1.4172e-07 prot_Q9HCL2 + pmet_HMR_0538 → 1-acylglycerol-3P-7,10,13,16-docosa + CoA in the cytosol. (No1), encoded by GPAM.
- 1.4172e-07 prot_Q53EU6 + pmet_HMR_0538 → 1-acylglycerol-3P-7,10,13,16-docosa + CoA in the cytosol. (No2), encoded by GPAT3.
- 1.4172e-07 prot_Q86UL3 + pmet_HMR_0538 → 1-acylglycerol-3P-7,10,13,16-docosa + CoA in the cytosol. (No3), encoded by GPAT4.
- 1.4172e-07 prot_Q6NUI2 + pmet_HMR_0538 → 1-acylglycerol-3P-7,10,13,16-docosa + CoA in the cytosol. (No4), encoded by GPAT2.
- (9Z,12Z,15Z,18Z)-tetracosatetraenoyl-CoA + sn-glycerol-3-phosphate → pmet_HMR_0539 in the cytosol. (arm), encoded by GPAM or GPAT3 or GPAT4 or GPAT2.
- 1.4172e-07 prot_Q9HCL2 + pmet_HMR_0539 → 1-acylglycerol-3P-9,12,15,18-tetraco + CoA in the cytosol. (No1), encoded by GPAM.
- 1.4172e-07 prot_Q53EU6 + pmet_HMR_0539 → 1-acylglycerol-3P-9,12,15,18-tetraco + CoA in the cytosol. (No2), encoded by GPAT3.
- 1.4172e-07 prot_Q86UL3 + pmet_HMR_0539 → 1-acylglycerol-3P-9,12,15,18-tetraco + CoA in the cytosol. (No3), encoded by GPAT4.
- 1.4172e-07 prot_Q6NUI2 + pmet_HMR_0539 → 1-acylglycerol-3P-9,12,15,18-tetraco + CoA in the cytosol. (No4), encoded by GPAT2.
- (6Z,9Z,12Z,15Z,18Z)-tetracosapentaenoyl-CoA + sn-glycerol-3-phosphate → pmet_HMR_0540 in the cytosol. (arm), encoded by GPAM or GPAT3 or GPAT4 or GPAT2.
- 1.4172e-07 prot_Q9HCL2 + pmet_HMR_0540 → 1-acylglycerol-3P-6,9,12,15,18-tetraco + CoA in the cytosol. (No1), encoded by GPAM.
- 1.4172e-07 prot_Q53EU6 + pmet_HMR_0540 → 1-acylglycerol-3P-6,9,12,15,18-tetraco + CoA in the cytosol. (No2), encoded by GPAT3.
- 1.4172e-07 prot_Q86UL3 + pmet_HMR_0540 → 1-acylglycerol-3P-6,9,12,15,18-tetraco + CoA in the cytosol. (No3), encoded by GPAT4.
- 1.4172e-07 prot_Q6NUI2 + pmet_HMR_0540 → 1-acylglycerol-3P-6,9,12,15,18-tetraco + CoA in the cytosol. (No4), encoded by GPAT2.
- (4Z,7Z,10Z,13Z,16Z)-docosapentaenoyl-CoA + sn-glycerol-3-phosphate → pmet_HMR_0541 in the cytosol. (arm), encoded by GPAM or GPAT3 or GPAT4 or GPAT2.
- 1.4172e-07 prot_Q9HCL2 + pmet_HMR_0541 → 1-acylglycerol-3P-4,7,10,13,16-docosa + CoA in the cytosol. (No1), encoded by GPAM.
- 1.4172e-07 prot_Q53EU6 + pmet_HMR_0541 → 1-acylglycerol-3P-4,7,10,13,16-docosa + CoA in the cytosol. (No2), encoded by GPAT3.
- 1.4172e-07 prot_Q86UL3 + pmet_HMR_0541 → 1-acylglycerol-3P-4,7,10,13,16-docosa + CoA in the cytosol. (No3), encoded by GPAT4.
- 1.4172e-07 prot_Q6NUI2 + pmet_HMR_0541 → 1-acylglycerol-3P-4,7,10,13,16-docosa + CoA in the cytosol. (No4), encoded by GPAT2.
- (11Z,14Z)-eicosadienoyl-CoA + sn-glycerol-3-phosphate → pmet_HMR_0542 in the cytosol. (arm), encoded by GPAM or GPAT3 or GPAT4 or GPAT2.
- 1.4172e-07 prot_Q9HCL2 + pmet_HMR_0542 → 1-acylglycerol-3P-11,14-eicosa + CoA in the cytosol. (No1), encoded by GPAM.
- 1.4172e-07 prot_Q53EU6 + pmet_HMR_0542 → 1-acylglycerol-3P-11,14-eicosa + CoA in the cytosol. (No2), encoded by GPAT3.
- 1.4172e-07 prot_Q86UL3 + pmet_HMR_0542 → 1-acylglycerol-3P-11,14-eicosa + CoA in the cytosol. (No3), encoded by GPAT4.
- 1.4172e-07 prot_Q6NUI2 + pmet_HMR_0542 → 1-acylglycerol-3P-11,14-eicosa + CoA in the cytosol. (No4), encoded by GPAT2.
- (13Z,16Z)-docosadienoyl-CoA + sn-glycerol-3-phosphate → pmet_HMR_0543 in the cytosol. (arm), encoded by GPAM or GPAT3 or GPAT4 or GPAT2.
- 1.4172e-07 prot_Q9HCL2 + pmet_HMR_0543 → 1-acylglycerol-3P-13,16-docosa + CoA in the cytosol. (No1), encoded by GPAM.
- 1.4172e-07 prot_Q53EU6 + pmet_HMR_0543 → 1-acylglycerol-3P-13,16-docosa + CoA in the cytosol. (No2), encoded by GPAT3.
- 1.4172e-07 prot_Q86UL3 + pmet_HMR_0543 → 1-acylglycerol-3P-13,16-docosa + CoA in the cytosol. (No3), encoded by GPAT4.
- 1.4172e-07 prot_Q6NUI2 + pmet_HMR_0543 → 1-acylglycerol-3P-13,16-docosa + CoA in the cytosol. (No4), encoded by GPAT2.
- 10,13,16-docosatrienoyl-CoA + sn-glycerol-3-phosphate → pmet_HMR_0544 in the cytosol. (arm), encoded by GPAM or GPAT3 or GPAT4 or GPAT2.
- 1.4172e-07 prot_Q9HCL2 + pmet_HMR_0544 → 1-acylglycerol-3P-10,13,16-docosa + CoA in the cytosol. (No1), encoded by GPAM.
- 1.4172e-07 prot_Q53EU6 + pmet_HMR_0544 → 1-acylglycerol-3P-10,13,16-docosa + CoA in the cytosol. (No2), encoded by GPAT3.
- 1.4172e-07 prot_Q86UL3 + pmet_HMR_0544 → 1-acylglycerol-3P-10,13,16-docosa + CoA in the cytosol. (No3), encoded by GPAT4.
- 1.4172e-07 prot_Q6NUI2 + pmet_HMR_0544 → 1-acylglycerol-3P-10,13,16-docosa + CoA in the cytosol. (No4), encoded by GPAT2.
- 1-acylglycerol-LD-TG1 pool + ATP + 7.7809e-07 prot_Q53H12 → ADP + H+ + 1-acylglycerol-3P pool in the cytosol. (No1), encoded by AGK.
- 1-acylglycerol-3P pool + acyl-CoA pool → pmet_HMR_0588 in the cytosol. (arm), encoded by ABHD5 or AGPAT4 or MBOAT2 or AGPAT5 or AGPAT3 or AGPAT2 or MBOAT1 or LCLAT1 or AGPAT1.
- pmet_HMR_0588 + 1.4172e-07 prot_Q8WTS1 → CoA + phosphatidate-LD-TAG pool in the cytosol. (No1), encoded by ABHD5.
- H2O + phosphatidate-LD-TAG pool → pmet_HMR_0596 in the cytosol. (arm), encoded by PLPP1 or LPIN2 or PLPPR2 or PLPPR4 or PLPPR3 or LPIN3 or LPIN1 or PLPP2 or PLPP5 or PLPP3 or PLPP4.
- 7.8468e-07 prot_O14494 + pmet_HMR_0596 → 1,2-diacylglycerol-LD-TAG pool + Pi in the cytosol. (No1), encoded by PLPP1.
- 7.8468e-07 prot_Q92539 + pmet_HMR_0596 → 1,2-diacylglycerol-LD-TAG pool + Pi in the cytosol. (No2), encoded by LPIN2.
- 7.8468e-07 prot_Q96GM1 + pmet_HMR_0596 → 1,2-diacylglycerol-LD-TAG pool + Pi in the cytosol. (No3), encoded by PLPPR2.
- 7.8468e-07 prot_Q7Z2D5 + pmet_HMR_0596 → 1,2-diacylglycerol-LD-TAG pool + Pi in the cytosol. (No4), encoded by PLPPR4.
- 7.8468e-07 prot_Q6T4P5 + pmet_HMR_0596 → 1,2-diacylglycerol-LD-TAG pool + Pi in the cytosol. (No5), encoded by PLPPR3.
- 7.8468e-07 prot_Q9BQK8 + pmet_HMR_0596 → 1,2-diacylglycerol-LD-TAG pool + Pi in the cytosol. (No6), encoded by LPIN3.
- 7.8468e-07 prot_Q14693 + pmet_HMR_0596 → 1,2-diacylglycerol-LD-TAG pool + Pi in the cytosol. (No7), encoded by LPIN1.
- 7.8468e-07 prot_O43688 + pmet_HMR_0596 → 1,2-diacylglycerol-LD-TAG pool + Pi in the cytosol. (No8), encoded by PLPP2.
- 7.8468e-07 prot_Q8NEB5 + pmet_HMR_0596 → 1,2-diacylglycerol-LD-TAG pool + Pi in the cytosol. (No9), encoded by PLPP5.
- 7.8468e-07 prot_O14495 + pmet_HMR_0596 → 1,2-diacylglycerol-LD-TAG pool + Pi in the cytosol. (No10), encoded by PLPP3.
- 7.8468e-07 prot_Q5VZY2 + pmet_HMR_0596 → 1,2-diacylglycerol-LD-TAG pool + Pi in the cytosol. (No11), encoded by PLPP4.
- pmet_HMR_0588 + 1.4172e-07 prot_Q9NRZ5 → CoA + phosphatidate-LD-TAG pool in the cytosol. (No2), encoded by AGPAT4.
- 1.4172e-07 prot_Q6ZWT7 + pmet_HMR_0588 → CoA + phosphatidate-LD-TAG pool in the cytosol. (No3), encoded by MBOAT2.
- pmet_HMR_0588 + 1.4172e-07 prot_Q9NUQ2 → CoA + phosphatidate-LD-TAG pool in the cytosol. (No4), encoded by AGPAT5.
- pmet_HMR_0588 + 1.4172e-07 prot_Q9NRZ7 → CoA + phosphatidate-LD-TAG pool in the cytosol. (No5), encoded by AGPAT3.
- pmet_HMR_0588 + 1.4172e-07 prot_O15120 → CoA + phosphatidate-LD-TAG pool in the cytosol. (No6), encoded by AGPAT2.
- 1.4172e-07 prot_Q6ZNC8 + pmet_HMR_0588 → CoA + phosphatidate-LD-TAG pool in the cytosol. (No7), encoded by MBOAT1.
- 1.4172e-07 prot_Q6UWP7 + pmet_HMR_0588 → CoA + phosphatidate-LD-TAG pool in the cytosol. (No8), encoded by LCLAT1.
- pmet_HMR_0588 + 1.4172e-07 prot_Q99943 → CoA + phosphatidate-LD-TAG pool in the cytosol. (No9), encoded by AGPAT1.
- 1-acylglycerol-LD-PC pool + ATP + 7.7809e-07 prot_Q53H12 → ADP + H+ + 1-acylglycerol-3P pool in the cytosol. (No1), encoded by AGK.
- 1-acylglycerol-LD-PE pool + ATP + 7.7809e-07 prot_Q53H12 → ADP + H+ + 1-acylglycerol-3P pool in the cytosol. (No1), encoded by AGK.
- 1-acylglycerol-LD-PS pool + ATP + 7.7809e-07 prot_Q53H12 → ADP + H+ + 1-acylglycerol-3P pool in the cytosol. (No1), encoded by AGK.
- 1-acylglycerol-LD-PI pool + ATP + 7.7809e-07 prot_Q53H12 → ADP + H+ + 1-acylglycerol-3P pool in the cytosol. (No1), encoded by AGK.
- 1-acylglycerol-LD-SM pool + ATP + 7.7809e-07 prot_Q53H12 → ADP + H+ + 1-acylglycerol-3P pool in the cytosol. (No1), encoded by AGK.
- ethanolamine-phosphate + H2O + 0.0086806 prot_Q8TBG4 → acetaldehyde + H+ + NH3 + Pi in the cytosol. (No1), encoded by ETNPPL.
- H2O + PC-LD pool → pmet_HMR_5254 in the lysosome. (arm), encoded by PLA2G10 or PLA2G3 or PLA2G4C or PLA2G4A or PLA2G2D or PLA2G12A or PLA2G5 or PLA2G12B or PLA2G2F or PLA2G4D or PLB1 or PLA2G4F or JMJD7-PLA2G4B or PLA2G1B or PLAAT3 or PLA2G6 or PLA2G2C or PLA2G4E or PLA2G2A or PLA2G2E or PLA2G4B.
- 6.4152e-06 prot_O15496 [cytosol] + pmet_HMR_5254 [lysosome] → 2-lysolecithin pool [lysosome] + H+ [lysosome] + fatty acid pool [lysosome]. (No1), encoded by PLA2G10.
- 6.4152e-06 prot_Q9NZ20 [cytosol] + pmet_HMR_5254 [lysosome] → 2-lysolecithin pool [lysosome] + H+ [lysosome] + fatty acid pool [lysosome]. (No2), encoded by PLA2G3.
- 6.4152e-06 prot_Q9UP65 [cytosol] + pmet_HMR_5254 [lysosome] → 2-lysolecithin pool [lysosome] + H+ [lysosome] + fatty acid pool [lysosome]. (No3), encoded by PLA2G4C.
- 6.4152e-06 prot_P47712 [cytosol] + pmet_HMR_5254 [lysosome] → 2-lysolecithin pool [lysosome] + H+ [lysosome] + fatty acid pool [lysosome]. (No4), encoded by PLA2G4A.
- 6.4152e-06 prot_Q9UNK4 [cytosol] + pmet_HMR_5254 [lysosome] → 2-lysolecithin pool [lysosome] + H+ [lysosome] + fatty acid pool [lysosome]. (No5), encoded by PLA2G2D.
- 6.4152e-06 prot_Q9BZM1 [cytosol] + pmet_HMR_5254 [lysosome] → 2-lysolecithin pool [lysosome] + H+ [lysosome] + fatty acid pool [lysosome]. (No6), encoded by PLA2G12A.
- 6.4152e-06 prot_P39877 [cytosol] + pmet_HMR_5254 [lysosome] → 2-lysolecithin pool [lysosome] + H+ [lysosome] + fatty acid pool [lysosome]. (No7), encoded by PLA2G5.
- 4.2735e-08 prot_Q9BX93 [cytosol] + pmet_HMR_5254 [lysosome] → 2-lysolecithin pool [lysosome] + H+ [lysosome] + fatty acid pool [lysosome]. (No8), encoded by PLA2G12B.
- 6.4152e-06 prot_Q9BZM2 [cytosol] + pmet_HMR_5254 [lysosome] → 2-lysolecithin pool [lysosome] + H+ [lysosome] + fatty acid pool [lysosome]. (No9), encoded by PLA2G2F.
- 6.4152e-06 prot_Q86XP0 [cytosol] + pmet_HMR_5254 [lysosome] → 2-lysolecithin pool [lysosome] + H+ [lysosome] + fatty acid pool [lysosome]. (No10), encoded by PLA2G4D.
- 6.4152e-06 prot_Q6P1J6 [cytosol] + pmet_HMR_5254 [lysosome] → 2-lysolecithin pool [lysosome] + H+ [lysosome] + fatty acid pool [lysosome]. (No11), encoded by PLB1.
- 6.4152e-06 prot_Q68DD2 [cytosol] + pmet_HMR_5254 [lysosome] → 2-lysolecithin pool [lysosome] + H+ [lysosome] + fatty acid pool [lysosome]. (No12), encoded by PLA2G4F.
- 6.4152e-06 prot_P04054 [cytosol] + pmet_HMR_5254 [lysosome] → 2-lysolecithin pool [lysosome] + H+ [lysosome] + fatty acid pool [lysosome]. (No13), encoded by PLA2G1B.
- 0.00025253 prot_P53816 [cytosol] + pmet_HMR_5254 [lysosome] → 2-lysolecithin pool [lysosome] + H+ [lysosome] + fatty acid pool [lysosome]. (No14), encoded by PLAAT3.
- 6.4152e-06 prot_O60733 [cytosol] + pmet_HMR_5254 [lysosome] → 2-lysolecithin pool [lysosome] + H+ [lysosome] + fatty acid pool [lysosome]. (No15), encoded by PLA2G6.
- 4.2735e-08 prot_Q5R387 [cytosol] + pmet_HMR_5254 [lysosome] → 2-lysolecithin pool [lysosome] + H+ [lysosome] + fatty acid pool [lysosome]. (No16), encoded by PLA2G2C.
- 6.4152e-06 prot_Q3MJ16 [cytosol] + pmet_HMR_5254 [lysosome] → 2-lysolecithin pool [lysosome] + H+ [lysosome] + fatty acid pool [lysosome]. (No17), encoded by PLA2G4E.
- 6.4152e-06 prot_P14555 [cytosol] + pmet_HMR_5254 [lysosome] → 2-lysolecithin pool [lysosome] + H+ [lysosome] + fatty acid pool [lysosome]. (No18), encoded by PLA2G2A.
- 6.4152e-06 prot_Q9NZK7 [cytosol] + pmet_HMR_5254 [lysosome] → 2-lysolecithin pool [lysosome] + H+ [lysosome] + fatty acid pool [lysosome]. (No19), encoded by PLA2G2E.
- 6.4152e-06 prot_P0C869 [cytosol] + pmet_HMR_5254 [lysosome] → 2-lysolecithin pool [lysosome] + H+ [lysosome] + fatty acid pool [lysosome]. (No20), encoded by PLA2G4B.
- 1-alkyl-2-acylglycerol + CDP-ethanolamine → pmet_HMR_7599 in the cytosol. (arm), encoded by CEPT1 or SELENOI.
- pmet_HMR_7599 + 0.00017921 prot_Q9Y6K0 → 1-alkyl-2-acylglycerophosphoethanolamine + CMP + H+ in the cytosol. (No1), encoded by CEPT1.
- pmet_HMR_7599 + 0.00017921 prot_Q9C0D9 → 1-alkyl-2-acylglycerophosphoethanolamine + CMP + H+ in the cytosol. (No2), encoded by SELENOI.
- glyceraldehyde + H+ + NADPH → pmet_HMR_0453 in the cytosol. (arm), encoded by AKR1B1 or AKR1A1 or ADH6 or ADH1A or ADH7 or ADH1B or ADH5 or AKR1B10 or ADH4 or ADH1C.
- 1.9425e-06 prot_P15121 + pmet_HMR_0453 → glycerol + NADP+ in the cytosol. (No1), encoded by AKR1B1.
- glycerol + NADP+ → pmet_HMR_0453_REV in the cytosol. (reversible) (arm), encoded by AKR1B1 or AKR1A1 or ADH6 or ADH1A or ADH7 or ADH1B or ADH5 or AKR1B10 or ADH4 or ADH1C.
- 1.9425e-06 prot_P15121 + pmet_HMR_0453_REV → glyceraldehyde + H+ + NADPH in the cytosol. (reversible) (No1), encoded by AKR1B1.
- glyceraldehyde + H2O + NAD+ → pmet_HMR_0456 in the cytosol. (arm), encoded by ALDH3A2 or ALDH2 or ALDH1B1 or ALDH9A1 or ALDH7A1.
- 7.9365e-05 prot_P51648 + pmet_HMR_0456 → glycerate + 2 H+ + NADH in the cytosol. (No1), encoded by ALDH3A2.
- 7.9365e-05 prot_P05091 + pmet_HMR_0456 → glycerate + 2 H+ + NADH in the cytosol. (No2), encoded by ALDH2.
- 7.9365e-05 prot_P30837 + pmet_HMR_0456 → glycerate + 2 H+ + NADH in the cytosol. (No3), encoded by ALDH1B1.
- 1.3959e-06 prot_P49189 + pmet_HMR_0456 → glycerate + 2 H+ + NADH in the cytosol. (No4), encoded by ALDH9A1.
- 1.3959e-06 prot_P49419 + pmet_HMR_0456 → glycerate + 2 H+ + NADH in the cytosol. (No5), encoded by ALDH7A1.
- 0.0098155 prot_P14550 + pmet_HMR_0453_REV → glyceraldehyde + H+ + NADPH in the cytosol. (reversible) (No2), encoded by AKR1A1.
- 7.9821e-06 prot_P28332 + pmet_HMR_0453_REV → glyceraldehyde + H+ + NADPH in the cytosol. (reversible) (No3), encoded by ADH6.
- 7.9821e-06 prot_P07327 + pmet_HMR_0453_REV → glyceraldehyde + H+ + NADPH in the cytosol. (reversible) (No4), encoded by ADH1A.
- 7.9821e-06 prot_P40394 + pmet_HMR_0453_REV → glyceraldehyde + H+ + NADPH in the cytosol. (reversible) (No5), encoded by ADH7.
- 7.9821e-06 prot_P00325 + pmet_HMR_0453_REV → glyceraldehyde + H+ + NADPH in the cytosol. (reversible) (No6), encoded by ADH1B.
- 3.858e-09 prot_P11766 + pmet_HMR_0453_REV → glyceraldehyde + H+ + NADPH in the cytosol. (reversible) (No7), encoded by ADH5.
- 1.1067e-06 prot_O60218 + pmet_HMR_0453_REV → glyceraldehyde + H+ + NADPH in the cytosol. (reversible) (No8), encoded by AKR1B10.
- 7.9821e-06 prot_P08319 + pmet_HMR_0453_REV → glyceraldehyde + H+ + NADPH in the cytosol. (reversible) (No9), encoded by ADH4.
- 7.9821e-06 prot_P00326 + pmet_HMR_0453_REV → glyceraldehyde + H+ + NADPH in the cytosol. (reversible) (No10), encoded by ADH1C.
- 2.924e-05 prot_P14550 + pmet_HMR_0453 → glycerol + NADP+ in the cytosol. (No2), encoded by AKR1A1.
- 7.9821e-06 prot_P28332 + pmet_HMR_0453 → glycerol + NADP+ in the cytosol. (No3), encoded by ADH6.
- 7.9821e-06 prot_P07327 + pmet_HMR_0453 → glycerol + NADP+ in the cytosol. (No4), encoded by ADH1A.
- 7.9821e-06 prot_P40394 + pmet_HMR_0453 → glycerol + NADP+ in the cytosol. (No5), encoded by ADH7.
- 7.9821e-06 prot_P00325 + pmet_HMR_0453 → glycerol + NADP+ in the cytosol. (No6), encoded by ADH1B.
- 3.858e-09 prot_P11766 + pmet_HMR_0453 → glycerol + NADP+ in the cytosol. (No7), encoded by ADH5.
- 1.5518e-06 prot_O60218 + pmet_HMR_0453 → glycerol + NADP+ in the cytosol. (No8), encoded by AKR1B10.
- 7.9821e-06 prot_P08319 + pmet_HMR_0453 → glycerol + NADP+ in the cytosol. (No9), encoded by ADH4.
- 7.9821e-06 prot_P00326 + pmet_HMR_0453 → glycerol + NADP+ in the cytosol. (No10), encoded by ADH1C.
- DHAP + H2O → pmet_HMR_4390 in the extracellular. (arm), encoded by ALPL or ALPP or ALPG or ALPI.
- pmet_HMR_4390 [extracellular] + 2.8607e-07 prot_P05186 [cytosol] → glycerone [extracellular] + Pi [extracellular]. (No1), encoded by ALPL.
- glycerone + Pi → pmet_HMR_4390_REV in the extracellular. (reversible) (arm), encoded by ALPL or ALPP or ALPG or ALPI.
- 2.8607e-07 prot_P05186 [cytosol] + pmet_HMR_4390_REV [extracellular] → DHAP [extracellular] + H2O [extracellular]. (reversible) (No1), encoded by ALPL.
- 2.8607e-07 prot_P05187 [cytosol] + pmet_HMR_4390_REV [extracellular] → DHAP [extracellular] + H2O [extracellular]. (reversible) (No2), encoded by ALPP.
- 2.8607e-07 prot_P10696 [cytosol] + pmet_HMR_4390_REV [extracellular] → DHAP [extracellular] + H2O [extracellular]. (reversible) (No3), encoded by ALPG.
- 2.8607e-07 prot_P09923 [cytosol] + pmet_HMR_4390_REV [extracellular] → DHAP [extracellular] + H2O [extracellular]. (reversible) (No4), encoded by ALPI.
- pmet_HMR_4390 [extracellular] + 2.8607e-07 prot_P05187 [cytosol] → glycerone [extracellular] + Pi [extracellular]. (No2), encoded by ALPP.
- pmet_HMR_4390 [extracellular] + 2.8607e-07 prot_P10696 [cytosol] → glycerone [extracellular] + Pi [extracellular]. (No3), encoded by ALPG.
- pmet_HMR_4390 [extracellular] + 2.8607e-07 prot_P09923 [cytosol] → glycerone [extracellular] + Pi [extracellular]. (No4), encoded by ALPI.